L-arginine biosynthesis in Kocuria tytonis

Class: Amino-acid biosynthesis. Proteins placed by automatic annotation (unreviewed entries).

Sub-pathway: N(2)-acetyl-L-ornithine from L-glutamate
Step 1 of 4: amino-acid N-acetyltransferase (EC 2.3.1.1); glutamate N-acetyltransferase (EC 2.3.1.35). Genes: argJ (C1C97_011285, A0A495A2M6)
  L-glutamate + acetyl-CoA = N-acetyl-L-glutamate + CoA + H(+) [RHEA:24292]
  N(2)-acetyl-L-ornithine + L-glutamate = N-acetyl-L-glutamate + L-ornithine [RHEA:15349]
Step 2 of 4: acetylglutamate kinase (EC 2.7.2.8). Genes: argB (C1C97_011280, A0A495A1J8)
  N-acetyl-L-glutamate + ATP = N-acetyl-L-glutamyl 5-phosphate + ADP [RHEA:14629]
Step 3 of 4: N-acetyl-gamma-glutamyl-phosphate reductase (EC 1.2.1.38). Genes: argC (C1C97_011290, A0A495A1H4)
  N-acetyl-L-glutamate 5-semialdehyde + phosphate + NADP(+) = N-acetyl-L-glutamyl 5-phosphate + NADPH + H(+) [RHEA:21588]

Sub-pathway: carbamoyl phosphate from bicarbonate
Step 1 of 1: carbamoyl-phosphate synthase (glutamine-hydrolyzing) (EC 6.3.5.5). Genes: carA (C1C97_001390, A0A495A936)
  hydrogencarbonate + L-glutamine + 2 ATP + H2O = carbamoyl phosphate + L-glutamate + 2 ADP + phosphate + 2 H(+) [RHEA:18633]
  L-glutamine + H2O = L-glutamate + NH4(+) [RHEA:15889]
Step 1 of 1: carbamoyl-phosphate synthase (glutamine-hydrolyzing) (EC 6.3.5.5); carbamoyl-phosphate synthase (ammonia) (EC 6.3.4.16). Genes: carB (C1C97_001395, A0A495A9A6)
  hydrogencarbonate + L-glutamine + 2 ATP + H2O = carbamoyl phosphate + L-glutamate + 2 ADP + phosphate + 2 H(+) [RHEA:18633]
  hydrogencarbonate + NH4(+) + 2 ATP = carbamoyl phosphate + 2 ADP + phosphate + 2 H(+) [RHEA:18029]

Sub-pathway: L-arginine from L-ornithine and carbamoyl phosphate
Step 2 of 3: argininosuccinate synthase (EC 6.3.4.5). Genes: argG (C1C97_011250, A0A495A205)
  L-citrulline + L-aspartate + ATP = 2-(N(omega)-L-arginino)succinate + AMP + diphosphate + H(+) [RHEA:10932]
Step 3 of 3: argininosuccinate lyase (EC 4.3.2.1). Genes: argH (C1C97_011245, A0A495A1S9)
  2-(N(omega)-L-arginino)succinate = fumarate + L-arginine [RHEA:24020]

Not placed at a step:
Other members. Genes: argR (C1C97_011265, A0A495A1G5)
